# Pinene, camphor and geraniol degradation - Flavobacterium bizetiae
KEGG pathway fbi00907
Organism: Flavobacterium bizetiae (Prokaryotes > Bacteria > Bacteroidota > Flavobacterium)
Projected from a reference pathway through KEGG orthologs, so not all of it need apply to this organism.
Class: Metabolism > Metabolism of terpenoids and polyketides

Reactions:
  3-Hydroxy-3-(4-methylpent-3-en-1-yl)glutaryl-CoA => 7-Methyl-3-oxo-6-octenoyl-CoA. 3-Hydroxy-3-(4-methylpent-3-en-1-yl)glutaryl-CoA <=> 7-Methyl-3-oxo-6-octenoyl-CoA + Acetate (R08090, EC 4.1.3.4). Catalysed by hydroxymethylglutaryl-CoA lyase: L0669_11355.
  7-Methyl-3-oxo-6-octenoyl-CoA => 5-Methylhex-4-enoyl-CoA. 7-Methyl-3-oxo-6-octenoyl-CoA + CoA <=> 5-Methylhex-4-enoyl-CoA + Acetyl-CoA (R08091, EC 2.3.1.16). Catalysed by acetyl-CoA acyltransferase: L0669_21645.
  5-Methyl-3-oxo-4-hexenoyl-CoA => 3-Methylcrotonyl-CoA. 5-Methyl-3-oxo-4-hexenoyl-CoA + CoA <=> 3-Methylcrotonyl-CoA + Acetyl-CoA (R08095, EC 2.3.1.16). Catalysed by acetyl-CoA acyltransferase: L0669_21645.
